# Protein modification > phosphorylation > CMGC protein kinase superfamily > CK-II protein kinase heterodimer > catalytic subunit alpha

Organism: Zoysia japonica ssp. nagirizaki
Source: MapMan bin assignment (PLAZA 5.0)

Genes assigned to this bin (3):
- Zjn_sc00014.1.g05120.1.sm.mkhc
- Zjn_sc00014.1.g05210.1.sm.mkhc
- Zjn_sc00162.1.g00460.1.sm.mkhc

Identifier: 18.4.3.9.1
Parent bin: Protein modification > phosphorylation > CMGC protein kinase superfamily > CK-II protein kinase heterodimer
